Photosynthesis > photophosphorylation > photosystem II > photosynthetic acclimation > non-photochemical quenching (NPQ) > qE/qZ-type quenching > regulatory protein (DLDG1)
Utricularia gibba, MapMan bin assignment (PLAZA 5.0)

Identifier: 1.1.1.5.3.1.5
Parent bin: Photosynthesis > photophosphorylation > photosystem II > photosynthetic acclimation > non-photochemical quenching (NPQ) > qE/qZ-type quenching

Genes assigned to this bin (1):
- unitig_578.g15870
